Organism: Ochrobactrum soli. Proteins placed by automatic annotation (unreviewed entries).

Sub-pathway: L-serine from 3-phospho-D-glycerate
Step 1 of 3: phosphoglycerate dehydrogenase (EC 1.1.1.95); 2-oxoglutarate reductase (EC 1.1.1.399). Genes: serA (HKX02_19180, A0A2P9HGZ5), HKX02_18325 (A0A849KWP4)
  (2R)-3-phosphoglycerate + NAD(+) = 3-phosphooxypyruvate + NADH + H(+) [RHEA:12641]
  (R)-2-hydroxyglutarate + NAD(+) = 2-oxoglutarate + NADH + H(+) [RHEA:49612]
Step 2 of 3: phosphoserine transaminase (EC 2.6.1.52). Genes: HKX02_18320 (A0A849KPG4)
  O-phospho-L-serine + 2-oxoglutarate = 3-phosphooxypyruvate + L-glutamate [RHEA:14329]
Step 3 of 3: phosphoserine phosphatase (EC 3.1.3.3). Genes: serB (HKX02_13750, A0A849KLR8)
  O-phospho-L-serine + H2O = L-serine + phosphate [RHEA:21208]
  O-phospho-D-serine + H2O = D-serine + phosphate [RHEA:24873]

Pathway: L-serine biosynthesis (amino-acid biosynthesis) in Ochrobactrum soli.
